One subsystem of EMBL GEMs Sulfitobacter pontiacus DSM 10014, a genome-scale metabolic model of Sulfitobacter pontiacus DSM 10014: 60 reactions and 53 genes.
The model file names no subsystems; reactions are grouped by the subsystem or pathway that their identifiers have in BiGG, VMH, KEGG or MetaCyc, so a group may be only a fragment of its pathway.

1. 2 Phosphoglycolate transport inout via proton symport
   H+ [extracellular space] + 2-Phosphoglycolate [extracellular space] <-> 2-Phosphoglycolate [cytosol] + H+ [cytosol]

2. 3  AMP transport inout via proton symport
   3'-AMP [extracellular space] + H+ [extracellular space] <-> H+ [cytosol] + 3'-AMP [cytosol]

3. 3  CMP transport in via proton symport
   3'-cmp [extracellular space] + H+ [extracellular space] <-> H+ [cytosol] + 3'-cmp [cytosol]

4. Guanosine 3  phsophate transport inout via proton symport
   3'-GMP [extracellular space] + H+ [extracellular space] <-> H+ [cytosol] + 3'-GMP [cytosol]

5. 3  UMP transport in via proton symport
   3'-UMP [extracellular space] + H+ [extracellular space] <-> H+ [cytosol] + 3'-UMP [cytosol]

6. 4 aminobenzoate extracellular to cytosol
   4-Aminobenzoate [extracellular space] <-> 4-Aminobenzoate [cytosol]

7. L-arabinose transport via proton symport
   L-Arabinose [extracellular space] + H+ [extracellular space] <-> L-Arabinose [cytosol] + H+ [cytosol]
   Genes: AB1495_RS14550 [WP_074634832_1]

8. Cadminum transport out via antiport
   Cadmium [cytosol] + H+ [extracellular space] + Potassium [extracellular space] -> H+ [cytosol] + Potassium [cytosol] + Cadmium [extracellular space]
   Genes: AB1495_RS17235 [WP_074637867_1]

9. Choline transport via ABC system
   ATP [cytosol] + H2O [cytosol] + Choline [extracellular space] -> ADP [cytosol] + Choline [cytosol] + H+ [cytosol] + Phosphate [cytosol]
   Genes: osmF [WP_074635032_1] and AB1495_RS12770 [WP_074635033_1] and AB1495_RS12765 [WP_074635034_1] and AB1495_RS12760 [WP_074635035_1]

10. Choline sulfate transport in via ABC system
   ATP [cytosol] + H2O [cytosol] + Choline sulfate [extracellular space] -> ADP [cytosol] + H+ [cytosol] + Phosphate [cytosol] + Choline sulfate [cytosol]

11. Citrate transport in via Ni complex
   Citrate [extracellular space] + H+ [extracellular space] + Nickel [extracellular space] -> Citrate [cytosol] + H+ [cytosol] + Nickel [cytosol]

12. COAt
   CoA [extracellular space] <-> CoA [cytosol]

13. Cobalt (Co+2) transport via diffusion (extracellular to cytoplasm)
   Co2+ [cytosol] <-> Co2+ [extracellular space]
   Genes: WP_009825887.1

14. Copper export via ATPase, EC 3.6.3.4
   ATP [cytosol] + Cu2+ [cytosol] + H2O [cytosol] -> ADP [cytosol] + H+ [cytosol] + Phosphate [cytosol] + Cu2+ [extracellular space]
   Genes: WP_009824488.1

15. D-alanine transport via proton symport
   D-Alanine [extracellular space] + H+ [extracellular space] <-> D-Alanine [cytosol] + H+ [cytosol]
   Genes: AB1495_RS07880 [WP_005851401_1]

16. Dodecanoate transport via proton symport
   Dodecanoate (n-C12:0) [periplasm] + H+ [periplasm] -> Dodecanoate (n-C12:0) [cytosol] + H+ [cytosol]
   Genes: AB1495_RS05735 [WP_074636592_1]

17. D-serine transport via proton symport
   H+ [extracellular space] + D-Serine [extracellular space] <-> H+ [cytosol] + D-Serine [cytosol]
   Genes: AB1495_RS07880 [WP_005851401_1]

18. 1-deoxy-d-xyluose transport
   1-deoxy-D-xylulose [extracellular space] <-> 1-deoxy-D-xylulose [periplasm]

19. Iron (II) transport via ABC system
   ATP [cytosol] + H2O [cytosol] + Fe2+ [extracellular space] -> ADP [cytosol] + Fe2+ [cytosol] + H+ [cytosol] + Phosphate [cytosol]
   Genes: obgE [WP_074634899_1] or (AB1495_RS10530 [WP_074635500_1] and AB1495_RS06200 [WP_074636688_1])

20. Iron (III) transport via ABC system, EC 3.6.3.30
   ATP [cytosol] + H2O [cytosol] + Fe3+ [extracellular space] -> ADP [cytosol] + Fe3+ [cytosol] + H+ [cytosol] + Phosphate [cytosol]
   Genes: AB1495_RS10530 [WP_074635500_1] and AB1495_RS06200 [WP_074636688_1]

21. Folate transport via proton simport
   H+ [extracellular space] + Folate [extracellular space] <-> H+ [cytosol] + Folate [cytosol]

22. D-fructose transport via PEP:Pyr PTS
   Phosphoenolpyruvate [cytosol] + D-Fructose [extracellular space] -> D-Fructose 1-phosphate [cytosol] + Pyruvate [cytosol]
   Genes: AB1495_RS05525 [WP_005850566_1] or (ptsP [WP_005849365_1] and AB1495_RS03605 [WP_005849908_1] and AB1495_RS05525 [WP_005850566_1])

23. D-galactonate transport via proton symport, reversible
   D-Galactonate [extracellular space] + H+ [extracellular space] <-> D-Galactonate [cytosol] + H+ [cytosol]
   Genes: AB1495_RS01655 [WP_005849273_1]

24. D galactose transport in via proton symport
   D-Galactose [extracellular space] + H+ [extracellular space] -> D-Galactose [cytosol] + H+ [cytosol]
   Genes: AB1495_RS14550 [WP_074634832_1]

25. D-glucose transport via ABC system, EC 3.6.3.17
   ATP [cytosol] + H2O [cytosol] + D-Glucose [extracellular space] -> ADP [cytosol] + D-Glucose [cytosol] + H+ [cytosol] + Phosphate [cytosol]
   Genes: AB1495_RS13290 [WP_005853360_1] and AB1495_RS11460 [WP_009826627_1] and AB1495_RS13900 [WP_074634907_1]

26. Glycine transport via ABC system
   ATP [cytosol] + H2O [cytosol] + Glycine [periplasm] -> ADP [cytosol] + Glycine [cytosol] + H+ [cytosol] + Phosphate [cytosol]
   Genes: AB1495_RS03255 [WP_005849767_1] and AB1495_RS03260 [WP_009825287_1] and AB1495_RS03265 [WP_037944857_1] and AB1495_RS03270 [WP_037944858_1]

27. Glycine betaine transport via ABC system
   ATP [cytosol] + H2O [cytosol] + Glycine betaine [extracellular space] -> ADP [cytosol] + Glycine betaine [cytosol] + H+ [cytosol] + Phosphate [cytosol]
   Genes: osmF [WP_074635032_1] and AB1495_RS12770 [WP_074635033_1] and AB1495_RS12765 [WP_074635034_1] and AB1495_RS12760 [WP_074635035_1]

28. Glycine betaine transport via proton symport, reversible
   Glycine betaine [extracellular space] + H+ [extracellular space] <-> Glycine betaine [cytosol] + H+ [cytosol]
   Genes: AB1495_RS02220 [WP_074634658_1] or WP_074637590.1

29. Hexanesulfonate transport via ABC system
   ATP [cytosol] + H2O [cytosol] + Hexanesulfonate [extracellular space] -> ADP [cytosol] + H+ [cytosol] + Phosphate [cytosol] + Hexanesulfonate [cytosol]

30. Mercury transport
   Hg2+ [extracellular space] <-> Hg2+ [cytosol]

31. L histidine reversible transport via proton symport
   H+ [extracellular space] + L-Histidine [extracellular space] <-> H+ [cytosol] + L-Histidine [cytosol]
   Genes: AB1495_RS14960 [WP_037967033_1]

32. Malate HNa lactate antiporter
   L-Lactate [cytosol] + Sodium [cytosol] + 2 H+ [extracellular space] + L-Malate [extracellular space] -> 2 H+ [cytosol] + L-Malate [cytosol] + L-Lactate [extracellular space] + Sodium [extracellular space]
   Genes: nhaC [WP_037944945_1]

33. Maltose transport via ABC system, EC 3.6.3.19
   ATP [cytosol] + H2O [cytosol] + Maltose [extracellular space] -> ADP [cytosol] + H+ [cytosol] + Maltose [cytosol] + Phosphate [cytosol]
   Genes: AB1495_RS13290 [WP_005853360_1] and AB1495_RS11460 [WP_009826627_1] and AB1495_RS13900 [WP_074634907_1]

34. L-methionine transport via ABC system
   ATP [cytosol] + H2O [cytosol] + L-Methionine [extracellular space] -> ADP [cytosol] + H+ [cytosol] + L-Methionine [cytosol] + Phosphate [cytosol]
   Genes: AB1495_RS10165 [WP_009826399_1] and AB1495_RS10160 [WP_064217347_1] and AB1495_RS10170 [WP_074635406_1]

35. Magnesium transport in/out via permease (no H+)
   Magnesium [extracellular space] -> Magnesium [cytosol]
   Genes: mgtE [WP_005852296_1] or WP_009825887.1

36. Manganese transport via ABC system, EC 3.6.3.35
   ATP [cytosol] + H2O [cytosol] + Mn2+ [extracellular space] -> ADP [cytosol] + H+ [cytosol] + Mn2+ [cytosol] + Phosphate [cytosol]
   Genes: WP_074635425.1

37. Ammonia ireversible transport (periplasm)
   H+ [periplasm] + Ammonium [periplasm] -> H+ [cytosol] + Ammonium [cytosol]
   Genes: AB1495_RS07030 [WP_005851078_1]

38. O-antigen unit (O5) translocase
   H+ [periplasm] + Undecaprenyl diphosphate galactose-rhamnose-mannose-abequose-acetyl [cytosol] -> H+ [cytosol] + Undecaprenyl diphosphate galactose-rhamnose-mannose-abequose-acetyl [periplasm]

39. O-antigen unit (O5) translocase
   Undecaprenyl diphosphate galactose-rhamnose-mannose-abequose-acetyl [periplasm] -> Undecaprenyl diphosphate galactose-rhamnose-mannose-abequose-acetyl [extracellular space]

40. Octadecanoate transport via proton symport
   H+ [periplasm] + Octadecanoate (n-C18:0) [periplasm] -> H+ [cytosol] + Octadecanoate (n-C18:0) [cytosol]
   Genes: AB1495_RS07055 [WP_074636285_1]

41. Octadecenoate transport via proton symport
   H+ [periplasm] + Octadecenoate (n-C18:1) [periplasm] -> H+ [cytosol] + Octadecenoate (n-C18:1) [cytosol]
   Genes: AB1495_RS07055 [WP_074636285_1]

42. Pdima translocase
   Phthiocerol dimycocerosate A (Mtb) [cytosol] -> Phthiocerol dimycocerosate A (Mtb) [extracellular space]

43. L phenylalanine reversible transport via proton symport
   H+ [extracellular space] + L-Phenylalanine [extracellular space] <-> H+ [cytosol] + L-Phenylalanine [cytosol]

44. Phosphate transport via ABC system, EC 3.6.3.27
   ATP [cytosol] + H2O [cytosol] + Phosphate [extracellular space] -> ADP [cytosol] + H+ [cytosol] + 2 Phosphate [cytosol]
   Genes: pstB [WP_005853603_1] or (pstB [WP_005853603_1] and AB1495_RS14050 [WP_005853609_1] and pstC [WP_074634891_1] and pstA [WP_074634892_1])

45. Putrescine transport via ABC system, EC 3.6.3.31
   ATP [cytosol] + H2O [cytosol] + Putrescine [extracellular space] -> ADP [cytosol] + H+ [cytosol] + Phosphate [cytosol] + Putrescine [cytosol]
   Genes: AB1495_RS05335 [WP_005850514_1] and AB1495_RS05340 [WP_037942582_1] and AB1495_RS05345 [WP_074636525_1] and AB1495_RS05350 [WP_083350892_1]

46. Agmatine/putrescine antiporter (periplasm)
   Putrescine [cytosol] + Agmatine [periplasm] <-> Agmatine [cytosol] + Putrescine [periplasm]
   Genes: AB1495_RS11820 [WP_074635149_1]

47. Raffinose transport in via proton symport
   H+ [extracellular space] + Raffinose [extracellular space] -> H+ [cytosol] + Raffinose [cytosol]

48. D-ribose transport via ABC system, EC 3.6.3.17
   ATP [cytosol] + H2O [cytosol] + D-Ribose [extracellular space] -> ADP [cytosol] + H+ [cytosol] + Phosphate [cytosol] + D-Ribose [cytosol]
   Genes: AB1495_RS13290 [WP_005853360_1] and AB1495_RS11460 [WP_009826627_1] and AB1495_RS13900 [WP_074634907_1]

49. Sulfate transport in via proton symport
   H+ [extracellular space] + Sulfate [extracellular space] -> H+ [cytosol] + Sulfate [cytosol]
   Genes: AB1495_RS02125 [WP_074634647_1] or AB1495_RS09475 [WP_074635266_1]

50. Sulfur diffusion
   Sulfur [extracellular space] <-> Sulfur [cytosol]
   Genes: none (spontaneous)

51. Sulfate transport via ABC system, EC 3.6.3.25
   ATP [cytosol] + H2O [cytosol] + Sulfate [extracellular space] -> ADP [cytosol] + H+ [cytosol] + Phosphate [cytosol] + Sulfate [cytosol]
   Genes: AB1495_RS09475 [WP_074635266_1]

52. Thiamine transport via ABC system
   ATP [cytosol] + H2O [cytosol] + Thiamin [extracellular space] -> ADP [cytosol] + H+ [cytosol] + Phosphate [cytosol] + Thiamin [cytosol]
   Genes: thiB [WP_074636243_1] and AB1495_RS06610 [WP_074636244_1] and AB1495_RS06605 [WP_074636293_1]

53. Trehalose  transport via ABC system
   ATP [cytosol] + H2O [cytosol] + Trehalose [extracellular space] -> ADP [cytosol] + H+ [cytosol] + Phosphate [cytosol] + Trehalose [cytosol]
   Genes: AB1495_RS13290 [WP_005853360_1] and AB1495_RS11460 [WP_009826627_1] and AB1495_RS13900 [WP_074634907_1]

54. Thiosulfate transport via ABC system, EC 3.6.3.25
   ATP [cytosol] + H2O [cytosol] + Thiosulfate [extracellular space] -> ADP [cytosol] + H+ [cytosol] + Phosphate [cytosol] + Thiosulfate [cytosol]
   Genes: AB1495_RS09475 [WP_074635266_1]

55. Tetradecanoate transport via proton symport
   H+ [periplasm] + Tetradecanoate (n-C14:0) [periplasm] -> H+ [cytosol] + Tetradecanoate (n-C14:0) [cytosol]
   Genes: AB1495_RS05735 [WP_074636592_1]

56. Xanthine transport in via proton symport
   H+ [extracellular space] + Xanthine [extracellular space] -> H+ [cytosol] + Xanthine [cytosol]
   Genes: AB1495_RS04520 [WP_005850223_1]

57. D-xylose transport via ABC system
   ATP [cytosol] + H2O [cytosol] + D-Xylose [extracellular space] -> ADP [cytosol] + H+ [cytosol] + Phosphate [cytosol] + D-Xylose [cytosol]
   Genes: (AB1495_RS05900 [WP_005850703_1] and xylF [WP_037942471_1] and AB1495_RS08250 [WP_074635913_1]) or (AB1495_RS13290 [WP_005853360_1] and AB1495_RS11460 [WP_009826627_1] and AB1495_RS13900 [WP_074634907_1])

58. D-xylose transport in via proton symport
   H+ [extracellular space] + D-Xylose [extracellular space] -> H+ [cytosol] + D-Xylose [cytosol]
   Genes: AB1495_RS14550 [WP_074634832_1]

59. Zinc transport out via antiport
   Zinc [cytosol] + H+ [extracellular space] + Potassium [extracellular space] -> H+ [cytosol] + Potassium [cytosol] + Zinc [extracellular space]
   Genes: AB1495_RS17235 [WP_074637867_1]

60. Zinc transport via ABC system, EC 3.6.3.5
   ATP [cytosol] + H2O [cytosol] + Zinc [extracellular space] -> ADP [cytosol] + H+ [cytosol] + Phosphate [cytosol] + Zinc [cytosol]
   Genes: WP_074635425.1

Subsystem: Transport